A KEGG organism pathway
Organism: Phototrophicus methaneseepsis (Prokaryotes > Bacteria > Chloroflexota > Phototrophicus)
Derived from the reference map by orthology, which does not show that the pathway is active here.

Reactions
  L-Methionine => S-Adenosyl-L-methionine. Orthophosphate + Diphosphate + S-Adenosyl-L-methionine <=> ATP + L-Methionine + H2O (R00177, EC 2.5.1.6). Catalysed by S-adenosylmethionine synthetase: G4Y79_11990.
  cis-beta-D-Glucosyl-2-hydroxycinnamate => cis-2-Hydroxycinnamate. cis-beta-D-Glucosyl-2-hydroxycinnamate + H2O <=> cis-2-Hydroxycinnamate + D-Glucose (R04998, EC 3.2.1.21). Catalysed by beta-glucosidase: G4Y79_06775, G4Y79_09985, G4Y79_10110, G4Y79_10115; beta-glucosidase: G4Y79_14450.

The pathway described above: Biosynthesis of various plant secondary metabolites - Phototrophicus methaneseepsis
KEGG pathway pmet00999
Class: Metabolism > Biosynthesis of other secondary metabolites
